DNA replication in Caulobacter endophyticus

Class: Genetic information processing. Proteins placed by automatic annotation (unreviewed entries).

Member: ribonucleoside-diphosphate reductase (EC 1.17.4.1). Genes: DDF67_03775 (A0A2T9KBB2), DDF67_03850 (A0A2T9KBE1)
  a 2'-deoxyribonucleoside 5'-diphosphate + [thioredoxin]-disulfide + H2O = a ribonucleoside 5'-diphosphate + [thioredoxin]-dithiol [RHEA:23252]
